4 hydroxyphenylacetate catabolism in Alicyclobacillus acidocaldarius subsp acidocaldarius DSM 446
Subsystem of EMBL GEMs Alicyclobacillus acidocaldarius subsp acidocaldarius DSM 446, a genome-scale metabolic model of Alicyclobacillus acidocaldarius subsp acidocaldarius DSM 446. It holds 6 reactions and 6 genes.
The model file names no subsystems; reactions are grouped by the subsystem or pathway that their identifiers have in BiGG, VMH, KEGG or MetaCyc, so a group may be only a fragment of its pathway.

- Flavin adenine dinucleotide reduced + O2 + 4-Hydroxyphenylacetate -> Flavin adenine dinucleotide oxidized + H2O + 3-4-Dihydroxyphenylacetate in the cytosol. 4 hydroxyphenylacetate 3 monooxygenase FADH2 (EC 1.14.14.9), encoded by WP_012809772.1.
- O2 + 3-4-Dihydroxyphenylacetate -> H+ + 2-Hydroxy-5-carboxymethylmuconate-Semialdehyde in the cytosol. 3 4 dihydroxyphenylacetate 2 3 dioxygenase (EC 1.13.11.15), encoded by WP_012811405.1.
- H2O + Nicotinamide adenine dinucleotide + 2-Hydroxy-5-carboxymethylmuconate-Semialdehyde -> 2 H+ + Nicotinamide adenine dinucleotide - reduced + 5-Carboxymethyl-2-hydroxymuconate in the cytosol. 4 carboxy 2 hydroxymuconate 6 semialdehyde dehydrogenase (EC 1.2.1.60), encoded by WP_012809771.1.
- 5-Carboxymethyl-2-hydroxymuconate -> 5-Carboxy-2-oxohept-3-enedioate in the cytosol. 5 carboxymethyl 2 hydroxymuconate delta isomerase (EC 5.3.3.10), no gene assigned.
- H+ + 5-Carboxy-2-oxohept-3-enedioate -> CO2 + 2-Hydroxyhepta-2-4-dienedioate in the cytosol. 5 carboxy 2 oxohept 3 enedioate decarboxylation, encoded by WP_012811362.1 or WP_012812091.1.
- H+ + Nicotinamide adenine dinucleotide - reduced + O2 + 4-Hydroxyphenylacetate -> H2O + Nicotinamide adenine dinucleotide + 3-4-Dihydroxyphenylacetate in the cytosol. 4 hydroxyphenylacetate 3 monooxygenase nadh (EC 1.14.14.9), encoded by WP_012809772.1 or WP_012811200.1 or (WP_012809772.1 and WP_012811200.1).

Genes: WP_012809772.1, WP_012809771.1, WP_012811405.1, WP_012811200.1, WP_012811362.1, WP_012812091.1